Prephenate biosynthesis in Legionella shakespearei DSM 23087

Class: Metabolic intermediate biosynthesis. Proteins placed by automatic annotation (unreviewed entries).

Other members. Genes: tyrA (Lsha_2120, A0A0W0YNC5)
